Pyruvate oxidation in Symbiobacterium thermophilum IAM 14863

Genome GCF_000009905.1 (Clostridia); 8 of 10 orthologous groups present.

- AcoB, Pyruvate/2-oxoglutarate/acetoin dehydrogenase complex, dehydrogenase (E1) component, beta subunit (COG0022; EC 1.2.4.1): STH_RS02155 (WP_011194546.1, 326 aa), STH_RS10840 (WP_011196286.1, 327 aa)
  N(6)-[(R)-lipoyl]-L-lysyl-[protein] + pyruvate + H(+) = N(6)-[(R)-S(8)-acetyldihydrolipoyl]-L-lysyl-[protein] + CO2
- AceF, Pyruvate/2-oxoglutarate dehydrogenase complex, dihydrolipoamide acyltransferase (E2) component (COG0508; EC 2.3.1.12): STH_RS02160 (WP_011194547.1, 450 aa), STH_RS03015 (WP_011194718.1, 262 aa), STH_RS10835 (WP_011196285.1, 459 aa)
  N(6)-[(R)-dihydrolipoyl]-L-lysyl-[protein] + acetyl-CoA = N(6)-[(R)-S(8)-acetyldihydrolipoyl]-L-lysyl-[protein] + CoA
- PorA, Pyruvate:ferredoxin oxidoreductase or related 2-oxoacid:ferredoxin oxidoreductase, alpha subunit (COG0674; EC 1.2.7.1): STH_RS01145 (WP_011194357.1, 355 aa), STH_RS06685 (WP_011195448.1, 609 aa), STH_RS15745 (WP_011197280.1, 1183 aa), STH_RS16255 (WP_011197375.1, 755 aa)
  2 oxidized [2Fe-2S]-[ferredoxin] + pyruvate + CoA = 2 reduced [2Fe-2S]-[ferredoxin] + acetyl-CoA + CO2 + H(+)
- PorB, Pyruvate:ferredoxin oxidoreductase or related 2-oxoacid:ferredoxin oxidoreductase, beta subunit (COG1013; EC 1.2.7.1): STH_RS01150 (WP_011194358.1, 253 aa), STH_RS06680 (WP_043713658.1, 289 aa), STH_RS15745 (WP_011197280.1, 1183 aa), STH_RS16255 (WP_011197375.1, 755 aa)
  2 oxidized [2Fe-2S]-[ferredoxin] + pyruvate + CoA = 2 reduced [2Fe-2S]-[ferredoxin] + acetyl-CoA + CO2 + H(+)
- PorG, Pyruvate:ferredoxin oxidoreductase or related 2-oxoacid:ferredoxin oxidoreductase, gamma subunit (COG1014; EC 1.2.7.1): STH_RS01155 (WP_011194359.1, 185 aa), STH_RS04785 (WP_158506842.1, 76 aa), STH_RS06685 (WP_011195448.1, 609 aa), STH_RS15745 (WP_011197280.1, 1183 aa), STH_RS16260 (WP_011197376.1, 343 aa)
  2 oxidized [2Fe-2S]-[ferredoxin] + pyruvate + CoA = 2 reduced [2Fe-2S]-[ferredoxin] + acetyl-CoA + CO2 + H(+)
- AcoA, TPP-dependent pyruvate or acetoin dehydrogenase subunit alpha (COG1071; EC 1.2.4.1): STH_RS02150 (WP_011194545.1, 368 aa), STH_RS03010 (WP_011194717.1, 334 aa), STH_RS10845 (WP_070105456.1, 334 aa)
  N(6)-[(R)-lipoyl]-L-lysyl-[protein] + pyruvate + H(+) = N(6)-[(R)-S(8)-acetyldihydrolipoyl]-L-lysyl-[protein] + CO2
- PorD, Pyruvate:ferredoxin oxidoreductase or related 2-oxoacid:ferredoxin oxidoreductase, delta subunit (COG1144; EC 1.2.7.1): STH_RS04635 (WP_242654574.1, 270 aa), STH_RS16260 (WP_011197376.1, 343 aa)
  2 oxidized [2Fe-2S]-[ferredoxin] + pyruvate + CoA = 2 reduced [2Fe-2S]-[ferredoxin] + acetyl-CoA + CO2 + H(+)
- PflD, Pyruvate-formate lyase (COG1882; EC 2.3.1.54): STH_RS00620 (WP_011194250.1, 742 aa)
  formate + acetyl-CoA = pyruvate + CoA
Not found in this genome: AceE (COG2609), PDC1 (COG3961)
